Sulfur relay system - Fusobacterium hwasookii
KEGG pathway fhw04122
Organism: Fusobacterium hwasookii (Prokaryotes > Bacteria > Fusobacteriota > Fusobacterium)
The steps and any description are KEGG's general ones. This genome's genes are matched to them by orthology.
Class: Genetic Information Processing > Folding, sorting and degradation

Ubiquitin and ubiquitin-like proteins (Ubls) are signalling messengers that control many cellular functions, such as cell proliferation, apoptosis, and DNA repair. It is suggested that Ub-protein modification evolved from prokaryotic sulfurtransfer systems. Molybdenum cofactor (Moco) and thiamin are sulfur-containing cofactors whose biosynthesis includes a key sulfur transfer step that uses unique sulfur carrier proteins, MoaD and ThiS. Ubiquitin, MoaD, and ThiS are all structurally related proteins whose C-termini are activated through adenylation by homologous E1-like enzymes. s2T biosynthesis may share similar chemistry with Moco and thiamin synthesis. In Saccharomyces cerevisiae, Urm1 and Uba4 function as part of a ubl protein conjugation system, though they have sequence homology to bacterial sulfur-transfer enzymes and the ability to function in sulfur transfer.

Interactions and regulation (reference wiring, genes placed by orthology):
Key: -> activation, -| inhibition, => induced expression, =| repressed expression, --- binding, -+- dissociation, ..> indirect effect, -/- lost interaction, ... state change.
RN87_01745 [iscS] -> RN87_04015 [moeB]/RN87_04020 [moeB]
RN87_01280 [thiS] -> RN87_01275 [thiF]

Genes:
RN87_01745: cysteine desulfurase NifS [K04487; EC 2.8.1.7]
RN87_03535: tRNA-specific 2-thiouridylase [K00566; EC 2.8.1.13]
RN87_07095: tRNA-specific 2-thiouridylase [K00566; EC 2.8.1.13]
RN87_04015: hypothetical protein [K21029; EC 2.7.7.80]
RN87_04020: hypothetical protein [K21029; EC 2.7.7.80]
RN87_01280: thiamine biosynthesis protein ThiS [K03154]
RN87_01275: thiamine biosynthesis protein ThiF [K03148; EC 2.7.7.73]
